Organism: Capsulimonas corticalis AX-7, genome GCF_003574315.2 (Other_Bacteria); 15 of 27 orthologous groups of one pathway present.

- FimT, Type IV pilus assembly protein FimT or FimU (COG4970): D5261_RS06470 (WP_218025747.1, 304 aa)
- GspD, Type II/type III secretion systems/type IV pilus secretin GspD/PulD/PilQ/YscC/InvG/EscC/HrcC,GspD/ SctC family (COG1450): D5261_RS00435 (WP_119319993.1, 276 aa), D5261_RS12475 (WP_119321351.1, 553 aa), D5261_RS12480 (WP_119321352.1, 576 aa), D5261_RS12485 (WP_119321353.1, 467 aa), D5261_RS16750 (WP_125206069.1, 599 aa), D5261_RS18585 (WP_125206177.1, 903 aa), D5261_RS25530 (WP_119319320.1, 677 aa)
- GspE, Type II secretion system/type IV pilus assembly ATPase GspE/PulE/PilB (COG2804): D5261_RS00525 (WP_165863981.1, 650 aa), D5261_RS02395 (WP_165864512.1, 488 aa), D5261_RS18635 (WP_119323306.1, 527 aa), D5261_RS18825 (WP_119323272.1, 410 aa), D5261_RS25405 (WP_301002231.1, 628 aa), D5261_RS25535 (WP_119319319.1, 575 aa), D5261_RS32750 (WP_119319811.1, 740 aa), D5261_RS32875 (WP_119319835.1, 582 aa)
- GspF, Type II secretion system/type IV pilus membrane platform protein GspF/PulF/PilC (COG1459): D5261_RS18630 (WP_119323307.1, 406 aa), D5261_RS25395 (WP_119319344.1, 416 aa), D5261_RS25580 (WP_119319313.1, 402 aa), D5261_RS29545 (WP_165864390.1, 385 aa)
- GspL, Type II secretion system/type IV pilus alignment protein GspL/PulL/PilM (COG4972): D5261_RS16725 (WP_119322453.1, 544 aa), D5261_RS18600 (WP_119323313.1, 436 aa), D5261_RS25510 (WP_119319324.1, 401 aa)
- GspM, Type II secretion system/type IV pilus alignment protein GspM/PulM/PilN (COG3166): D5261_RS16730 (WP_174721485.1, 348 aa), D5261_RS18600 (WP_119323313.1, 436 aa), D5261_RS25515 (WP_119319323.1, 213 aa)
- GspO, Type II secretion system/type IV prepilin peptidase GspO/PulO/PilD (COG1989): D5261_RS25390 (WP_119319345.1, 349 aa)
- GspO, Type II secretion system/type IV prepilin peptidase GspO/PulO/PilD (COG2165): D5261_RS01310 (WP_165863999.1, 266 aa), D5261_RS01445 (WP_125205849.1, 289 aa), D5261_RS01915 (WP_165864015.1, 265 aa), D5261_RS02000 (WP_119323929.1, 242 aa), D5261_RS02065 (WP_119323899.1, 236 aa), D5261_RS02540 (WP_119323815.1, 253 aa), D5261_RS02930 (WP_119323977.1, 225 aa), D5261_RS03060 (WP_165864533.1, 259 aa), D5261_RS04175 (WP_165864096.1, 262 aa), D5261_RS04350 (WP_119320856.1, 276 aa), D5261_RS04980 (WP_119320976.1, 301 aa), D5261_RS04995 (WP_119321166.1, 239 aa), D5261_RS05030 (WP_119320985.1, 278 aa), D5261_RS05340 (WP_119321025.1, 240 aa), D5261_RS05525 (WP_119321060.1, 247 aa), D5261_RS05745 (WP_119321099.1, 250 aa), D5261_RS06380 (WP_119324370.1, 241 aa), D5261_RS06490 (WP_119324353.1, 219 aa), D5261_RS06935 (WP_165864593.1, 267 aa), D5261_RS07020 (WP_125206299.1, 266 aa), D5261_RS07940 (WP_119322631.1, 264 aa), D5261_RS08255 (WP_119322575.1, 255 aa), D5261_RS08395 (WP_301002544.1, 208 aa), D5261_RS09130 (WP_119324177.1, 267 aa), D5261_RS09190 (WP_119324165.1, 226 aa), D5261_RS09950 (WP_119324644.1, 263 aa), D5261_RS10855 (WP_119323528.1, 271 aa), D5261_RS11700 (WP_119321209.1, 184 aa), D5261_RS11885 (WP_119321244.1, 244 aa), D5261_RS11970 (WP_119321258.1, 276 aa), D5261_RS12095 (WP_125205953.1, 244 aa), D5261_RS12235 (WP_119321305.1, 228 aa), D5261_RS12610 (WP_165864182.1, 280 aa), D5261_RS13435 (WP_119325096.1, 256 aa), D5261_RS14600 (WP_119320587.1, 243 aa), D5261_RS15320 (WP_119320454.1, 281 aa), D5261_RS16305 (WP_119324297.1, 287 aa), D5261_RS16530 (WP_218025741.1, 297 aa), D5261_RS18420 (WP_119325185.1, 242 aa), D5261_RS18500 (WP_165864444.1, 266 aa), D5261_RS18620 (WP_119323309.1, 184 aa), D5261_RS18625 (WP_119323308.1, 149 aa), D5261_RS19000 (WP_165864431.1, 303 aa), D5261_RS19845 (WP_119324095.1, 254 aa), D5261_RS20065 (WP_119324054.1, 267 aa), D5261_RS20620 (WP_119325014.1, 275 aa), D5261_RS20750 (WP_119324988.1, 258 aa), D5261_RS20850 (WP_165864653.1, 286 aa), D5261_RS20875 (WP_301002564.1, 267 aa), D5261_RS22185 (WP_119321981.1, 121 aa), D5261_RS22190 (WP_119321980.1, 121 aa), D5261_RS22260 (WP_119321966.1, 268 aa), D5261_RS24090 (WP_119319581.1, 265 aa), D5261_RS26265 (WP_125205766.1, 279 aa), D5261_RS29055 (WP_174721488.1, 299 aa), D5261_RS29065 (WP_119322974.1, 277 aa), D5261_RS29095 (WP_119322968.1, 276 aa), D5261_RS29390 (WP_119322900.1, 304 aa), D5261_RS30160 (WP_125206113.1, 275 aa), D5261_RS31340 (WP_119321702.1, 298 aa), D5261_RS32135 (WP_119321853.1, 229 aa), D5261_RS32775 (WP_119319816.1, 197 aa), D5261_RS32780 (WP_119319817.1, 262 aa)
- ComE, Type II secretion system/DNA uptake membrane channel ComE/HofQ (COG4796): D5261_RS09205 (WP_119324162.1, 810 aa), D5261_RS16745 (WP_119322451.1, 248 aa)
- PilO, Type II secretion system/type IV pilus alignment protein PilO (COG3167): D5261_RS18595 (WP_119323314.1, 190 aa), D5261_RS25520 (WP_119319322.1, 285 aa)
- PilF, Type IV pilus assembly pilotin PilF, contains TPR repeats (COG3063): D5261_RS04975 (WP_119320975.1, 1159 aa), D5261_RS06025 (WP_119321151.1, 576 aa), D5261_RS06190 (WP_165864587.1, 427 aa), D5261_RS12795 (WP_119321411.1, 1141 aa), D5261_RS16165 (WP_165864578.1, 615 aa), D5261_RS22005 (WP_119322016.1, 789 aa), D5261_RS23430 (WP_119324589.1, 563 aa), D5261_RS24165 (WP_125205789.1, 476 aa), D5261_RS29490 (WP_165864391.1, 345 aa), D5261_RS33030 (WP_119319863.1, 800 aa)
- PilT, Type IV pilus retraction ATPase PilT/PilU (COG2805): D5261_RS04580 (WP_119320897.1, 404 aa), D5261_RS15345 (WP_119320449.1, 383 aa), D5261_RS15480 (WP_119320424.1, 363 aa), D5261_RS18950 (WP_218025691.1, 379 aa), D5261_RS21735 (WP_119322062.1, 354 aa), D5261_RS25400 (WP_301002230.1, 457 aa), D5261_RS25540 (WP_218025470.1, 540 aa)
- PilV, Type IV pilus minor pilin/pseudopilin PilV (COG4967): D5261_RS18615 (WP_119323310.1, 128 aa), D5261_RS22175 (WP_119321983.1, 169 aa), D5261_RS25375 (WP_125205774.1, 640 aa)
- PilW, Type IV pilus minor pilin/pseudopilin PilW (COG4966): D5261_RS22170 (WP_165864270.1, 261 aa), D5261_RS25370 (WP_119319349.1, 685 aa)
- PilX, Type IV pilus assembly protein PilX (COG4726): D5261_RS22165 (WP_119321985.1, 566 aa)
Not found in this genome: EpsS (COG6003), GspC (COG3031), GspN (COG6001), GspS (COG6002), PulJ (COG4795), FimV (COG3170), PilA (COG4969), PilE (COG4968), PilJ (COG6004), PilY1 (COG3419), PilX2 (COG6006), PilY2 (COG6005)

Pathway or system: Type II secretion/Type IV pili.
